Pathway: Ribosome biogenesis in eukaryotes - Chitinibacter mangrovi
KEGG pathway cmav03008
Organism: Chitinibacter mangrovi (Prokaryotes > Bacteria > Betaproteobacteria > Chitinibacter)
Projected from a reference pathway through KEGG orthologs, so not all of it need apply to this organism.
Only part of this genome's gene assignments is listed here.
Class: Genetic Information Processing > Translation

[Genes]
- rnc (ABHF33_14265): ribonuclease III [K03685; EC 3.1.26.3]
- orn (ABHF33_02645): oligoribonuclease [K13288; EC 3.1.-.-]
